S-adenosyl-L-methionine biosynthesis in Punica granatum

Class: Amino-acid biosynthesis. Proteins placed by automatic annotation (unreviewed entries).

Sub-pathway: S-adenosyl-L-methionine from L-methionine
Step 1 of 1: methionine adenosyltransferase (EC 2.5.1.6). Genes: CDL15_Pgr010638 (A0A218VSQ4), CDL15_Pgr010652 (A0A218VTL3), CDL15_Pgr000833 (A0A218W572), LOC116195344 (A0A218WJ39), LOC116195671 (A0A218WSL8), CRG98_044017 (A0A2I0HVA4), CRG98_010917 (A0A2I0KJD9), CRG98_003446 (A0A2I0L5U0)
  L-methionine + ATP + H2O = S-adenosyl-L-methionine + phosphate + diphosphate [RHEA:21080]

Not placed at a step:
Other members. Genes: LOC116192371 (A0A6P8C4X7), LOC116196844 (A0A6P8CJR1), LOC116205071 (A0A6P8D9P5), LOC116207764 (A0A6P8DQQ4)
